Organism: Phyllobacterium brassicacearum. Proteins placed by automatic annotation (unreviewed entries).

Sub-pathway: CO(2) and NH(3) from urea (urease route)
Step 1 of 1: urease (EC 3.5.1.5). Genes: ureB (CU102_02390, A0A2P7BWS1), ureC (CU102_02400, A0A2P7BWS8), ureA (CU102_02385, A0A2P7BWT1)
  urea + 2 H2O + H(+) = hydrogencarbonate + 2 NH4(+) [RHEA:20557]

Pathway: urea degradation (nitrogen metabolism) in Phyllobacterium brassicacearum.
